MapMan bin: Carbohydrate metabolism > starch metabolism > biosynthesis > starch branching enzyme
Species: Lonicera japonica
Database: MapMan bin assignment (PLAZA 5.0)
Identifier: 3.2.2.5
Parent bin: Carbohydrate metabolism > starch metabolism > biosynthesis

Genes assigned to this bin (5):
Lj1A878T41, Lj1C878T2, Lj2A131T22, Lj3A1002T56, Lj4C10G12
